EMBL GEMs Oceanobacillus iheyensis HTE831: Glyoxylate and dicarboxylate metabolism
Organism: Oceanobacillus iheyensis HTE831
5 reactions and 6 genes.
The model file names no subsystems; reactions are grouped by the subsystem or pathway that their identifiers have in BiGG, VMH, KEGG or MetaCyc, so a group may be only a fragment of its pathway.

1. Glycolate oxidase (GLYCTO1), EC 1.1.3.15
   Glycolate + O2 => Glyoxylate + Hydrogen peroxide  (cytosol)
   Genes: WP_011067228.1

2. Glyoxylate oxidase (GLXO1)
   Glyoxylate + H2O + NAD+ => 2 H+ + NADH + Oxalate  (cytosol)
   Genes: WP_011064891.1 or WP_011066927.1

3. Glyoxylate dehydrogenase (GLXO3r), EC 1.2.3.5
   Glyoxylate + H2O + O2 => H+ + Hydrogen peroxide + Oxalate  (cytosol)
   Genes: WP_011064940.1

4. Serine-glyoxilate aminotransferase (SPT_syn), EC 2.6.1.45
   Glyoxylate + L-Serine <=> Glycine + Hydroxypyruvate  (cytosol)
   Genes: WP_011067018.1

5. Glycine oxidase (GLYO1), EC 1.4.3.19, 1.4.3.3
   Glycine + H2O + O2 => Glyoxylate + Hydrogen peroxide + Ammonium  (cytosol)
   Genes: WP_011065417.1

Genes: WP_011064891.1, WP_011066927.1, WP_011064940.1, WP_011067228.1, WP_011065417.1, WP_011067018.1